# Pyrimidine metabolism - Salicibibacter halophilus
KEGG pathway sale00240
Organism: Salicibibacter halophilus (Prokaryotes > Bacteria > Bacilli > Salicibibacter)
Genes are placed on KEGG's reference pathway by orthology. The organism may not use every step.
Class: Metabolism > Nucleotide metabolism

[Pyrimidine degradation, uracil => beta-alanine, thymine => 3-aminoisobutanoate (module M00046, complete in this genome)]
(1) Uracil <=> 5,6-Dihydrouracil. 5,6-Dihydrouracil + NAD+ <=> Uracil + NADH + H+ (R00977, EC 1.3.1.1). Catalysed by dihydropyrimidine dehydrogenase (NAD+) subunit PreT: EPH95_13740; dihydropyrimidine dehydrogenase (NAD+) subunit PreA: preA (EPH95_13745).
(2) 5,6-Dihydrouracil <=> 3-Ureidopropionate. 5,6-Dihydrouracil + H2O <=> 3-Ureidopropionate (R02269, EC 3.5.2.2). Catalysed by dihydropyrimidinase: hydA (EPH95_13760).
(3) 3-Ureidopropionate => beta-Alanine. 3-Ureidopropionate + H2O <=> beta-Alanine + CO2 + Ammonia (R00905, EC 3.5.1.6). Catalysed by beta-ureidopropionase / N-carbamoyl-L-amino-acid hydrolase: EPH95_13755, EPH95_15645.
(4) New starting compound: Thymine <=> (R)-5,6-Dihydrothymine. (R)-5,6-Dihydrothymine + NAD+ <=> Thymine + NADH + H+ (R11026, EC 1.3.1.1). Catalysed by dihydropyrimidine dehydrogenase (NAD+) subunit PreT: EPH95_13740; dihydropyrimidine dehydrogenase (NAD+) subunit PreA: preA.
(5) (R)-5,6-Dihydrothymine <=> (R)-3-Ureidoisobutyrate. (R)-5,6-Dihydrothymine + H2O <=> (R)-3-Ureidoisobutyrate (R03055, EC 3.5.2.2). Catalysed by dihydropyrimidinase: hydA.
(6) (R)-3-Ureidoisobutyrate => (R)-3-Amino-2-methylpropanoate. (R)-3-Ureidoisobutyrate + H2O <=> (R)-3-Amino-2-methylpropanoate + CO2 + Ammonia (R04666, EC 3.5.1.6). Catalysed by beta-ureidopropionase / N-carbamoyl-L-amino-acid hydrolase: EPH95_13755, EPH95_15645.

[Pyrimidine deoxyribonucleotide biosynthesis, UDP => dTTP (module M00938, complete in this genome)]
(1) UDP => dUDP. dUDP + Thioredoxin disulfide + H2O <=> Thioredoxin + UDP (R02018, EC 1.17.4.1). Catalysed by ribonucleoside-diphosphate reductase alpha chain: EPH95_11530; ribonucleoside-diphosphate reductase beta chain: EPH95_11520, EPH95_13390, EPH95_14955.
(2) dUDP <=> dUTP. ATP + dUDP <=> ADP + dUTP (R02331, EC 2.7.4.6). Catalysed by nucleoside-diphosphate kinase: EPH95_01190.
(3) dUTP => dUMP. dUTP + H2O <=> dUMP + Diphosphate (R02100, EC 3.6.1.23). Catalysed by dUTP diphosphatase: dut (EPH95_17600).
(4) dUMP => dTMP. dUMP + 5,10-Methylenetetrahydrofolate <=> Dihydrofolate + dTMP (R02101, EC 2.1.1.45). Catalysed by thymidylate synthase: EPH95_09165.
(5) dTMP => dTDP. ATP + dTMP <=> ADP + dTDP (R02094, EC 2.7.4.9). Catalysed by dTMP kinase: EPH95_10675.
(6) dTDP <=> dTTP. ATP + dTDP <=> ADP + dTTP (R02093, EC 2.7.4.6). Catalysed by nucleoside-diphosphate kinase: EPH95_01190.

[Pyrimidine ribonucleotide biosynthesis, UMP => UDP/UTP,CDP/CTP (module M00052, complete in this genome)]
(1) UMP <=> UDP. ATP + UMP <=> ADP + UDP (R00158, EC 2.7.4.22). Catalysed by uridylate kinase: EPH95_03050.
(2) UDP <=> UTP. ATP + UDP <=> ADP + UTP (R00156, EC 2.7.4.6). Catalysed by nucleoside-diphosphate kinase: EPH95_01190.
(3) UTP => CTP. ATP + UTP + Ammonia <=> ADP + Orthophosphate + CTP (R00571, EC 6.3.4.2). Catalysed by CTP synthase: EPH95_11625. Alternatively: ATP + UTP + L-Glutamine + H2O <=> ADP + Orthophosphate + CTP + L-Glutamate (R00573, EC 6.3.4.2). Catalysed by CTP synthase: EPH95_11625.
(4) CTP <=> CDP. ATP + CDP <=> ADP + CTP (R00570, EC 2.7.4.6). Catalysed by nucleoside-diphosphate kinase: EPH95_01190.

[Deoxyribonucleotide biosynthesis, ADP/GDP/CDP/UDP => dATP/dGTP/dCTP/dUTP (module M00053, complete in this genome)]
(1) ADP => dADP. dADP + Thioredoxin disulfide + H2O <=> Thioredoxin + ADP (R02017, EC 1.17.4.1). Catalysed by ribonucleoside-diphosphate reductase alpha chain: EPH95_11530; ribonucleoside-diphosphate reductase beta chain: EPH95_11520, EPH95_13390, EPH95_14955.
(2) dADP => dATP. ATP + dADP <=> ADP + dATP (R01137, EC 2.7.4.6). Catalysed by nucleoside-diphosphate kinase: EPH95_01190.
(3) New starting compound: GDP => dGDP. dGDP + Thioredoxin disulfide + H2O <=> GDP + Thioredoxin (R02019, EC 1.17.4.1). Catalysed by ribonucleoside-diphosphate reductase alpha chain: EPH95_11530; ribonucleoside-diphosphate reductase beta chain: EPH95_11520, EPH95_13390, EPH95_14955.
(4) dGDP => dGTP. ATP + dGDP <=> ADP + dGTP (R01857, EC 2.7.4.6). Catalysed by nucleoside-diphosphate kinase: EPH95_01190.
(5) New starting compound: CDP => dCDP. dCDP + Thioredoxin disulfide + H2O <=> Thioredoxin + CDP (R02024, EC 1.17.4.1). Catalysed by ribonucleoside-diphosphate reductase alpha chain: EPH95_11530; ribonucleoside-diphosphate reductase beta chain: EPH95_11520, EPH95_13390, EPH95_14955.
(6) dCDP <=> dCTP. ATP + dCDP <=> ADP + dCTP (R02326, EC 2.7.4.6). Catalysed by nucleoside-diphosphate kinase: EPH95_01190.
(7) New starting compound: UDP => dUDP. Reaction R02018 (EPH95_11530, EPH95_11520, EPH95_13390, EPH95_14955), as in step 1 of module M00938.
(8) dUDP <=> dUTP. Reaction R02331 (EPH95_01190), as in step 2 of module M00938.

[Further reactions]
* L-Glutamine => Carbamoyl phosphate. 2 ATP + L-Glutamine + HCO3- + H2O <=> 2 ADP + Orthophosphate + L-Glutamate + Carbamoyl phosphate (R00575, EC 6.3.5.5). Catalysed by carbamoyl-phosphate synthase large subunit: carB (EPH95_04815), EPH95_06915; carbamoyl-phosphate synthase small subunit: carA (EPH95_04820), EPH95_06920.
* Carbamoyl phosphate => N-Carbamoyl-L-aspartate. Carbamoyl phosphate + L-Aspartate <=> Orthophosphate + N-Carbamoyl-L-aspartate (R01397, EC 2.1.3.2). Catalysed by aspartate carbamoyltransferase catalytic subunit: EPH95_04825.
* (S)-Dihydroorotate <=> Orotate. (S)-Dihydroorotate + NAD+ <=> Orotate + H+ + NADH (R01869, EC 1.3.1.14). Catalysed by dihydroorotate dehydrogenase electron transfer subunit: EPH95_04810; dihydroorotate dehydrogenase (NAD+) catalytic subunit: EPH95_04805.
* Orotidine 5'-phosphate => UMP. Orotidine 5'-phosphate <=> UMP + CO2 (R00965, EC 4.1.1.23). Catalysed by orotidine-5'-phosphate decarboxylase: EPH95_04800.
* Uracil => UMP. UMP + Diphosphate <=> Uracil + 5-Phospho-alpha-D-ribose 1-diphosphate (R00966, EC 2.4.2.9). Catalysed by uracil phosphoribosyltransferase: EPH95_11720; pyrimidine operon attenuation protein / uracil phosphoribosyltransferase: pyrR (EPH95_04835).
* UMP => Uridine. UMP + H2O <=> Uridine + Orthophosphate (R00963, EC 3.1.3.5). Catalysed by 2',3'-cyclic-nucleotide 2'-phosphodiesterase / 3'-nucleotidase / 5'-nucleotidase: EPH95_03855.
* Uridine <=> Uracil. Uridine + Orthophosphate <=> Uracil + alpha-D-Ribose 1-phosphate (R01876, EC 2.4.2.2). Catalysed by pyrimidine-nucleoside phosphorylase: EPH95_08655.
* dUMP => dUDP. ATP + dUMP <=> ADP + dUDP (R02098, EC 2.7.4.9). Catalysed by dTMP kinase: EPH95_10675.
* dUMP => Deoxyuridine. dUMP + H2O <=> Deoxyuridine + Orthophosphate (R02102, EC 3.1.3.5). Catalysed by 2',3'-cyclic-nucleotide 2'-phosphodiesterase / 3'-nucleotidase / 5'-nucleotidase: EPH95_03855.
* Deoxyuridine <=> Uracil. Deoxyuridine + Orthophosphate <=> Uracil + 2-Deoxy-D-ribose 1-phosphate (R02484, EC 2.4.2.2). Catalysed by pyrimidine-nucleoside phosphorylase: EPH95_08655.
* dTMP => Thymidine. dTMP + H2O <=> Thymidine + Orthophosphate (R01569, EC 3.1.3.5). Catalysed by 2',3'-cyclic-nucleotide 2'-phosphodiesterase / 3'-nucleotidase / 5'-nucleotidase: EPH95_03855.
* Thymidine <=> Thymine + 2-Deoxy-D-ribose 1-phosphate. Thymidine + Orthophosphate <=> Thymine + 2-Deoxy-D-ribose 1-phosphate (R01570, EC 2.4.2.2). Catalysed by pyrimidine-nucleoside phosphorylase: EPH95_08655.
* dTTP => dTMP. dTTP + H2O <=> dTMP + Diphosphate (R11323, EC 3.6.1.-). Catalysed by nucleoside triphosphate pyrophosphatase: EPH95_07430.
* UTP => UMP. UTP + H2O <=> UMP + Diphosphate (R00662, EC 3.6.1.-). Catalysed by nucleoside triphosphate pyrophosphatase: EPH95_07430.
* CTP => CMP. CTP + H2O <=> CMP + Diphosphate (R00515, EC 3.6.1.-). Catalysed by nucleoside triphosphate pyrophosphatase: EPH95_07430.
* Cytosine <=> Cytidine. Cytidine + Orthophosphate <=> Cytosine + alpha-D-Ribose 1-phosphate (R02296, EC 2.4.2.2). Catalysed by pyrimidine-nucleoside phosphorylase: EPH95_08655.
* CMP => Cytidine. CMP + H2O <=> Cytidine + Orthophosphate (R00511, EC 3.1.3.5). Catalysed by 2',3'-cyclic-nucleotide 2'-phosphodiesterase / 3'-nucleotidase / 5'-nucleotidase: EPH95_03855.
* CMP <=> CDP. ATP + CMP <=> ADP + CDP (R00512, EC 2.7.4.25). Catalysed by CMP/dCMP kinase: EPH95_01080.
* dCMP => dUMP. dCMP + H2O <=> dUMP + Ammonia (R01663, EC 3.5.4.12). Catalysed by dCMP deaminase: EPH95_02835.
* dCMP => Deoxycytidine. dCMP + H2O <=> Deoxycytidine + Orthophosphate (R01664, EC 3.1.3.5). Catalysed by 2',3'-cyclic-nucleotide 2'-phosphodiesterase / 3'-nucleotidase / 5'-nucleotidase: EPH95_03855.
* dCMP <=> dCDP. ATP + dCMP <=> ADP + dCDP (R01665, EC 2.7.4.25). Catalysed by CMP/dCMP kinase: EPH95_01080.
* 2'-Deoxy-5-hydroxymethylcytidine-5'-diphosphate => 2'-Deoxy-5-hydroxymethylcytidine-5'-triphosphate. 2'-Deoxy-5-hydroxymethylcytidine-5'-diphosphate + ATP <=> 2'-Deoxy-5-hydroxymethylcytidine-5'-triphosphate + ADP (R00139, EC 2.7.4.6). Catalysed by nucleoside-diphosphate kinase: EPH95_01190.
* Deoxycytidine => Deoxyuridine. Deoxycytidine + H2O <=> Deoxyuridine + Ammonia (R02485, EC 3.5.4.5). Catalysed by cytidine deaminase: EPH95_00160.
* dCTP => dUTP. dCTP + H2O <=> dUTP + Ammonia (R02325, EC 3.5.4.13). Catalysed by dCTP deaminase: dcd (EPH95_07095).
* Cytidine => Uridine. Cytidine + H2O <=> Uridine + Ammonia (R01878, EC 3.5.4.5). Catalysed by cytidine deaminase: EPH95_00160.
* 2',3'-Cyclic UMP => 3'-UMP. 2',3'-Cyclic UMP + H2O <=> 3'-UMP (R03538, EC 3.1.4.16). Catalysed by 2',3'-cyclic-nucleotide 2'-phosphodiesterase / 3'-nucleotidase / 5'-nucleotidase: EPH95_03855; 2',3'-cyclic-nucleotide 2'-phosphodiesterase: EPH95_02520.
* 3'-UMP => Uridine. 3'-UMP + H2O <=> Uridine + Orthophosphate (R01877, EC 3.1.3.6). Catalysed by 2',3'-cyclic-nucleotide 2'-phosphodiesterase / 3'-nucleotidase / 5'-nucleotidase: EPH95_03855.
* 2',3'-Cyclic CMP => 3'-CMP. 2',3'-Cyclic CMP + H2O <=> 3'-CMP (R03929, EC 3.1.4.16). Catalysed by 2',3'-cyclic-nucleotide 2'-phosphodiesterase / 3'-nucleotidase / 5'-nucleotidase: EPH95_03855; 2',3'-cyclic-nucleotide 2'-phosphodiesterase: EPH95_02520.
* 3'-CMP => Cytidine. 3'-CMP + H2O <=> Cytidine + Orthophosphate (R02370, EC 3.1.3.6). Catalysed by 2',3'-cyclic-nucleotide 2'-phosphodiesterase / 3'-nucleotidase / 5'-nucleotidase: EPH95_03855.

[Modules complete in this genome]
* Pyrimidine degradation, uracil => beta-alanine, thymine => 3-aminoisobutanoate (M00046)
* Pyrimidine ribonucleotide biosynthesis, UMP => UDP/UTP,CDP/CTP (M00052)
* Deoxyribonucleotide biosynthesis, ADP/GDP/CDP/UDP => dATP/dGTP/dCTP/dUTP (M00053)
* Pyrimidine deoxyribonucleotide biosynthesis, UDP => dTTP (M00938)
